MapMan bin: Cell cycle organisation > mitosis and meiosis > chromatin condensation > condensin I/II complex > component CAP-C/SMC4
Species: Cucumis sativus L.
Database: MapMan bin assignment (PLAZA 5.0)
Identifier: 13.3.1.1.1
Parent bin: Cell cycle organisation > mitosis and meiosis > chromatin condensation > condensin I/II complex

Genes assigned to this bin (1):
- CsaV3_5G027630
